L-glutamate biosynthesis via GLT pathway in Pseudocohnilembus persalinus

Class: Amino-acid biosynthesis. Proteins placed by automatic annotation (unreviewed entries).

Sub-pathway: L-glutamate from 2-oxoglutarate and L-glutamine (NAD(+) route)
Step 1 of 1: glutamate synthase (NADH) (EC 1.4.1.14). Genes: PPERSA_07077 (A0A0V0QXE4)
  2 L-glutamate + NAD(+) = L-glutamine + 2-oxoglutarate + NADH + H(+) [RHEA:13753]
